Tetrahydrobiopterin (BH4) synthesis, recycling, salvage and regulation

Organism: Mus musculus
Source: Reactome R-MMU-1474151; GO: tetrahydrobiopterin metabolic process (GO:0046146)

Inferred computationally, by protein orthology, from the curated human pathway; names of forms and residue numbers follow that pathway's proteins.

PMID: 21550412, 17555404, 10727395, 18321209

Part of: Metabolism of cofactors

Steps, following the curated links (steps without a link are placed after those that make their inputs):

(1) Sepiapterin reductase (SPR) is phosphorylated by Ca2+/calmodulin-dependent protein kinase II
Equation: SPR dimer + 2 ATP => 2 ADP + p-SPR dimer
Takes place in: cytosol
Catalyst: PRKG2, cGMP-dependent protein kinase activity (EC 2.7.11.12)
Where:
  SPR dimer = complex of 2 SPR
  p-SPR dimer = complex of 2 p-S213-SPR (Spr)
  p-S213-SPR (Spr): with O-phospho-L-serine at 213
PMID: 8137944, 11825621
Next: step 8

(2) Salvage - Sepiapterin is reduced to q-BH2
Equation: NADPH + H+ + sepiapterin => q-BH2 + NADP+
Takes place in: cytosol
Catalyst: p-SPR dimer, sepiapterin reductase (NADP+) activity (EC 1.1.1.153)
Where:
  sepiapterin = L-sepiapterin
  q-BH2 = L-erythro-7,8-dihydrobiopterin
PMID: 18511317
Next: step 3

(3) BH2 binding can lead to eNOS uncoupling
Equation: q-BH2 [cytosol] + p-S1177-eNOS:CaM:HSP90:p-AKT1:BH4 [plasma membrane] => BH4 [cytosol] + p-S1177-eNOS:CaM:HSP90:p-AKT1:BH2 [plasma membrane]
Catalyst: p-S1177-eNOS:CaM:HSP90:p-AKT1:BH4 [plasma membrane], tetrahydrobiopterin binding (active unit: phospho-2xPalmC-MyrG-p-S1177-NOS3 (Nos3))
Where:
  p-S1177-eNOS:CaM:HSP90:p-AKT1:BH4 = complex of p-S1177-eNOS:CaM:HSP90:p-AKT1, BH4
  p-S1177-eNOS:CaM:HSP90:p-AKT1 = complex of Calmodulin:Calcium, Hsp90aa1(2-732), p-S1177-eNOS dimer, p-T308,S473-AKT1 (Akt1)
  Calmodulin:Calcium = complex of Calm1, 4 Ca2+
  p-S1177-eNOS dimer = complex of 2 FAD(3-), Zn2+, 2 BH4, 2 FMN, 2 phospho-2xPalmC-MyrG-p-S1177-NOS3 (Nos3), 2 ferroheme
  BH4 = sapropterin
  phospho-2xPalmC-MyrG-p-S1177-NOS3 (Nos3): with O-phospho-L-serine at 1177, S-palmitoyl-L-cysteine at 15, S-palmitoyl-L-cysteine at 26, N-myristoylglycine at 2
  ferroheme = ferroheme b(2-)
  p-T308,S473-AKT1 (Akt1): with O-phospho-L-threonine at 308, O-phospho-L-serine at 473
  p-S1177-eNOS:CaM:HSP90:p-AKT1:BH2 = complex of Calmodulin:Calcium, Hsp90aa1(2-732), p-S1177-eNOS dimer, q-BH2, p-T308,S473-AKT1 (Akt1)
PMID: 11879202
Leads on, in another pathway, to: NADPH + 2 O2 => H(+) + NADP(+) + 2 superoxide (in eNOS activation)

(4) GCHFR binds to GCH1 and negatively regulates its activity
Equation: GCH1 decamer + 2 GCHFR pentamer => 2GCHFR:GCH1
Takes place in: cytosol
Catalyst: GCHFR pentamer, enzyme inhibitor activity
Where:
  GCH1 decamer = complex of 5 GCH1 dimer
  GCH1 dimer = complex of 2 GCH1
  GCHFR pentamer = complex of 5 GCHFR
  2GCHFR:GCH1 = complex of GCH1 decamer, 2 GCHFR pentamer
PMID: 16696853, 8502995, 16778797

(5) GCH1 reduces GTP to dihydroneopterin triphosphate
Equation: H2O + GTP => DHNTP + HCOOH
Takes place in: cytosol
Catalyst: GCH1 decamer, GTP cyclohydrolase I activity (EC 3.5.4.16)
Activated by: L-Phe
Inhibitors (-): 2GCHFR:GCH1 | BH4
Where:
  DHNTP = 7,8-dihydroneopterin 3'-triphosphate(4-)
  HCOOH = formate
  L-Phe = L-phenylalanine zwitterion
PMID: 7663943, 8068008
Next: step 7

(6) PTPS is phosphorylated by cGMP-dependant protein kinase II
Equation: PTPS hexamer + 6 ATP => p-PTPS hexamer + 6 ADP
Takes place in: cytosol
Catalyst: PRKG2, cGMP-dependent protein kinase activity (EC 2.7.11.12)
Where:
  PTPS hexamer = complex of 6 PTS
  p-PTPS hexamer = complex of 6 Zn2+, 6 p-S19-PTS (Pts)
  p-S19-PTS (Pts): with O-phospho-L-serine at 19
PMID: 10531334
Next: step 7

(7) DHNTP is dephosphorylated by PTPS to PTHP
Equation: DHNTP => PTHP + PPP
Takes place in: cytosol
Catalyst: p-PTPS hexamer, 6-pyruvoyltetrahydropterin synthase activity (EC 4.2.3.12)
Where:
  PTHP = dyspropterin
  PPP = triphosphate ion
PMID: 8307017, 7563095, 8137809, 3536512, 10531334
Next: step 8

(8) PTHP is reduced to BH4 by sepiapterin reductase (SPR)
Equation: 2 NADPH + PTHP => BH4 + 2 NADP+
Takes place in: cytosol
Catalyst: p-SPR dimer, sepiapterin reductase (NADP+) activity (EC 1.1.1.153)
PMID: 1883349

(9) The cofactor BH4 is required for electron transfer in the eNOS catalytic cycle
Equation: p-S1177-eNOS:CaM:HSP90:p-AKT1 [plasma membrane] + BH4 [cytosol] => p-S1177-eNOS:CaM:HSP90:p-AKT1:BH4 [plasma membrane]
Catalyst: p-S1177-eNOS:CaM:HSP90:p-AKT1 [plasma membrane], tetrahydrobiopterin binding (active unit: phospho-2xPalmC-MyrG-p-S1177-NOS3 (Nos3))
PMID: 15476407, 19583767
Follows, from another pathway: AKT1 phosphorylates eNOS (in eNOS activation)
Leads on, in another pathway, to: NO biosynthesis (in eNOS activation)

Members (9): Akt1, Calm1, Gch1, Gchfr, Hsp90aa1, Nos3, Prkg2, Pts, Spr